Organism: Lawsonella clevelandensis. Proteins placed by automatic annotation (unreviewed entries).

Other members. Genes: LC603019_01352 (A0A5E3ZYB8)

Pathway: methylamine degradation (one-carbon metabolism) in Lawsonella clevelandensis.
